Polypeptide chain elongation in Aeromicrobium phragmitis

Class: Protein biosynthesis. Proteins placed by automatic annotation (unreviewed entries).

Other members. Genes: efp (D9V41_11725, A0A3L8PL15)
